Organism: Durio zibethinus. Proteins placed by automatic annotation (unreviewed entries).

Sub-pathway: pyruvate from L-alanine
Step 1 of 1: glycine transaminase (EC 2.6.1.4); alanine--glyoxylate transaminase (EC 2.6.1.44). Genes: LOC111287321 (A0A6P5XZB3)
  glycine + 2-oxoglutarate = glyoxylate + L-glutamate [RHEA:14089]
  glyoxylate + L-alanine = glycine + pyruvate [RHEA:24248]
Step 1 of 1: alanine--glyoxylate transaminase (EC 2.6.1.44); glycine transaminase (EC 2.6.1.4). Genes: LOC111317434 (A0A6P6BEW5)
  glyoxylate + L-alanine = glycine + pyruvate [RHEA:24248]
  glycine + 2-oxoglutarate = glyoxylate + L-glutamate [RHEA:14089]

Not placed at a step:
Other members. Genes: LOC111274747 (A0A6P5WGY4), LOC111281371 (A0A6P5X8U5), LOC111281372 (A0A6P5X8V2)

Pathway: L-alanine degradation via transaminase pathway (amino-acid degradation) in Durio zibethinus.
